1-deoxy-D-xylulose 5-phosphate biosynthesis in Vreelandella andesensis

Class: Metabolic intermediate biosynthesis. Proteins placed by automatic annotation (unreviewed entries).

Sub-pathway: 1-deoxy-D-xylulose 5-phosphate from D-glyceraldehyde 3-phosphate and pyruvate
Step 1 of 1: 1-deoxy-D-xylulose-5-phosphate synthase (EC 2.2.1.7). Genes: dxs (ELY33_10780, A0A3S0W6T7)
  D-glyceraldehyde 3-phosphate + pyruvate + H(+) = 1-deoxy-D-xylulose 5-phosphate + CO2 [RHEA:12605]
